A KEGG organism pathway
Organism: Prevotella fusca (Prokaryotes > Bacteria > Bacteroidota > Prevotella)
Genes are placed on KEGG's reference pathway by orthology. The organism may not use every step.

## Reaction sequence 1
Step 1: D-Glucose 1-phosphate => dTDP-glucose. dTTP + D-Glucose 1-phosphate <=> Diphosphate + dTDP-glucose (R02328, EC 2.7.7.24). Catalysed by glucose-1-phosphate thymidylyltransferase: ADJ77_02510.
Step 2: dTDP-glucose => dTDP-4-oxo-6-deoxy-D-glucose. dTDP-glucose <=> dTDP-4-oxo-6-deoxy-D-glucose + H2O (R06513, EC 4.2.1.46). Catalysed by dTDP-glucose 4,6-dehydratase: ADJ77_08450.
Step 3: dTDP-4-oxo-6-deoxy-D-glucose <=> dTDP-4-dehydro-beta-L-rhamnose (R06514, EC 5.1.3.13). Catalysed by dTDP-4-dehydrorhamnose 3,5-epimerase: ADJ77_08765.
Step 4: dTDP-4-dehydro-beta-L-rhamnose => dTDP-L-rhamnose. dTDP-L-rhamnose + NADP+ <=> dTDP-4-dehydro-beta-L-rhamnose + NADPH + H+ (R02777, EC 1.1.1.133). Catalysed by dTDP-4-dehydrorhamnose reductase: ADJ77_02705.

## Reaction sequence 2
Step 1: GDP-mannose => GDP-4-dehydro-6-deoxy-D-mannose. GDP-mannose <=> GDP-4-dehydro-6-deoxy-D-mannose + H2O (R00888, EC 4.2.1.47). Catalysed by GDPmannose 4,6-dehydratase: ADJ77_09375.
Step 2: GDP-4-dehydro-6-deoxy-D-mannose => GDP-L-fucose. GDP-L-fucose + NADP+ <=> GDP-4-dehydro-6-deoxy-D-mannose + NADPH + H+ (R05692, EC 1.1.1.271). Catalysed by GDP-L-fucose synthase: ADJ77_09370.

## Reaction sequence 3 (genes listed for only part of it)
Step 1: UDP-N-acetyl-alpha-D-glucosamine => UDP-N-acetyl-2-amino-2-deoxy-D-glucuronate. UDP-N-acetyl-alpha-D-glucosamine + 2 NAD+ + H2O <=> UDP-N-acetyl-2-amino-2-deoxy-D-glucuronate + 2 NADH + 2 H+ (R00421, EC 1.1.1.136). Catalysed by UDP-N-acetyl-D-glucosamine/UDP-N-acetyl-D-galactosamine dehydrogenase: ADJ77_02775.
Step 2: UDP-N-acetyl-2-amino-2-deoxy-D-glucuronate <=> UDP-N-acetyl-D-galactosaminuronic acid. Reaction R08706. No gene is listed for this step.
Step 3: From the substrate of step 1: UDP-N-acetyl-alpha-D-glucosamine => UDP-N-acetyl-D-galactosamine. Reaction R00418. No gene is listed for this step.
Step 4: UDP-N-acetyl-D-galactosamine => UDP-N-acetyl-D-galactosaminuronic acid. UDP-N-acetyl-D-galactosamine + 2 NAD+ + H2O <=> UDP-N-acetyl-D-galactosaminuronic acid + 2 NADH + 2 H+ (R06894, EC 1.1.1.-). Catalysed by UDP-N-acetyl-D-glucosamine/UDP-N-acetyl-D-galactosamine dehydrogenase: ADJ77_02775.

## Further reactions
- UDP-glucose => UDP-glucuronate. UDP-glucose + H2O + 2 NAD+ <=> UDP-glucuronate + 2 NADH + 2 H+ (R00286, EC 1.1.1.22). Catalysed by UDPglucose 6-dehydrogenase: ADJ77_01960.
- UDP-N-acetyl-alpha-D-glucosamine <=> UDP-N-acetyl-D-mannosamine (R00420, EC 5.1.3.14). Catalysed by UDP-N-acetylglucosamine 2-epimerase (non-hydrolysing): ADJ77_10485, ADJ77_03765.
- D-Mannose 1-phosphate <=> GDP-mannose. GTP + D-Mannose 1-phosphate <=> Diphosphate + GDP-mannose (R00885, EC 2.7.7.13). Catalysed by mannose-1-phosphate guanylyltransferase: ADJ77_07105, ADJ77_08320.

## Other genes on the map
- ADJ77_09485: UDP-galactose-4-epimerase [K01784; EC 5.1.3.2]
- ADJ77_02755: UDP-galactopyranose mutase [K01854; EC 5.4.99.9]
- ADJ77_04200: mannose-6-phosphate isomerase [K01809; EC 5.3.1.8]
- ADJ77_02010: phosphoglucosamine mutase [K01840; EC 5.4.2.8]

The pathway described above: O-Antigen nucleotide sugar biosynthesis - Prevotella fusca
KEGG pathway pfus00541
Class: Metabolism > Glycan biosynthesis and metabolism

## Modules complete in this genome
- CMP-KDO biosynthesis, ribulose-5P => CMP-KDO (M00063)
- dTDP-L-Rha biosynthesis, Glc-1P => dTDP-L-Rha (M00793)
- GDP-L-Fuc biosynthesis, GDP-Man => GDP-L-Fuc (M01016)
